A KEGG organism pathway
Organism: Folsomia candida (Eukaryotes > Animals > other Arthropods > Springtails)
Genes are placed on KEGG's reference pathway by orthology. The organism may not use every step.

Reactions:
  L-Cysteine => 3-Sulfino-L-alanine. L-Cysteine + Oxygen <=> 3-Sulfino-L-alanine (R00893, EC 1.13.11.20). Catalysed by cysteine dioxygenase: 110847644, 110849514.
  L-Cysteate => Taurine. L-Cysteate <=> Taurine + CO2 (R01682, EC 4.1.1.15, 4.1.1.29). Catalysed by glutamate decarboxylase: 110848148, 110848161; sulfinoalanine decarboxylase / aspartate 1-decarboxylase: black (110843038).
  Taurine => 5-L-Glutamyl-taurine. (5-L-Glutamyl)-peptide + Taurine <=> Peptide + 5-L-Glutamyl-taurine (R01687, EC 2.3.2.2). Catalysed by gamma-glutamyltranspeptidase / glutathione hydrolase: 110846065; gamma-glutamyltranspeptidase / glutathione hydrolase / leukotriene-C4 hydrolase: 110842642, 110842643.
  3-Sulfino-L-alanine => Hypotaurine. 3-Sulfino-L-alanine <=> Hypotaurine + CO2 (R02466, EC 4.1.1.15, 4.1.1.29). Catalysed by glutamate decarboxylase: 110848148, 110848161; sulfinoalanine decarboxylase / aspartate 1-decarboxylase: black.
  Cysteamine => Hypotaurine. Cysteamine + Oxygen <=> Hypotaurine (R02467, EC 1.13.11.19). Catalysed by cysteamine dioxygenase: 110851131.

Name of this pathway: Taurine and hypotaurine metabolism - Folsomia candida
KEGG pathway fcd00430
Class: Metabolism > Metabolism of other amino acids
